Adenosylcobalamin biosynthesis in Gordonia iterans

Class: Cofactor biosynthesis. Proteins placed by automatic annotation (unreviewed entries).

Sub-pathway: cob(II)yrinate a,c-diamide from precorrin-2 (aerobic route)
Step 9 of 10: hydrogenobyrinic acid a,c-diamide synthase (glutamine-hydrolyzing) (EC 6.3.5.9). Genes: cobB (C6V83_09180, A0A2S0KKD1)
  hydrogenobyrinate + 2 L-glutamine + 2 ATP + 2 H2O = hydrogenobyrinate a,c-diamide + 2 L-glutamate + 2 ADP + 2 phosphate + 2 H(+) [RHEA:12544]

Sub-pathway: adenosylcobalamin from cob(II)yrinate a,c-diamide
Step 2 of 7: corrinoid adenosyltransferase (EC 2.5.1.17). Genes: C6V83_07710 (A0A2S0KER6)
  2 cob(II)alamin + reduced [electron-transfer flavoprotein] + 2 ATP = 2 adenosylcob(III)alamin + 2 triphosphate + oxidized [electron-transfer flavoprotein] + 3 H(+) [RHEA:28671]
  2 cob(II)yrinate a,c diamide + reduced [electron-transfer flavoprotein] + 2 ATP = 2 adenosylcob(III)yrinate a,c-diamide + 2 triphosphate + oxidized [electron-transfer flavoprotein] + 3 H(+) [RHEA:11528]
Step 7 of 7: adenosylcobinamide-GDP ribazoletransferase (EC 2.7.8.26). Genes: cobS (C6V83_13015, A0A2S0KH86)
  alpha-ribazole 5'-phosphate + adenosylcob(III)inamide-GDP = adenosylcob(III)alamin 5'-phosphate + GMP + H(+) [RHEA:23560]
  alpha-ribazole + adenosylcob(III)inamide-GDP = adenosylcob(III)alamin + GMP + H(+) [RHEA:16049]

Not placed at a step:
Member: nicotinate-nucleotide--dimethylbenzimidazole phosphoribosyltransferase (EC 2.4.2.21). Genes: cobT (C6V83_13010, A0A2S0KH83)
  5,6-dimethylbenzimidazole + nicotinate beta-D-ribonucleotide = alpha-ribazole 5'-phosphate + nicotinate + H(+) [RHEA:11196]
Other members. Genes: cobQ (C6V83_09135, A0A2S0KFF9), C6V83_11365 (A0A2S0KGF5), C6V83_11350 (A0A2S0KGG4), C6V83_11375 (A0A2S0KGH4), C6V83_11345 (A0A2S0KGK8), cobM (C6V83_11370, A0A2S0KKK3), cobD (C6V83_13265, A0A2S0KKM9)
